Organism: Zea mays

Receptors in cell-cell communication lists:
- A0A3L6FIL1: listed by PlantPhoneDB; from orthologs
- B4F9L3: listed by PlantPhoneDB; from orthologs
- B4G262: listed by PlantPhoneDB; from orthologs
- B6TLF0: listed by PlantPhoneDB; from orthologs

Ligand: B6SZ82